Molybdopterin biosynthesis in Helicobacter typhlonius

Class: Cofactor biosynthesis. Proteins placed by automatic annotation (unreviewed entries).

Member: molybdopterin synthase (EC 2.8.1.12). Genes: LS75_004655 (A0A099UF92)
  2 [molybdopterin-synthase sulfur-carrier protein]-C-terminal-Gly-aminoethanethioate + cyclic pyranopterin phosphate + H2O = molybdopterin + 2 [molybdopterin-synthase sulfur-carrier protein]-C-terminal Gly-Gly + 2 H(+) [RHEA:26333]
Member: molybdopterin adenylyltransferase (EC 2.7.7.75). Genes: LS75_004645 (A0A4U8RZN1)
  molybdopterin + ATP + H(+) = adenylyl-molybdopterin + diphosphate [RHEA:31331]
Member: molybdopterin molybdotransferase (EC 2.10.1.1). Genes: LS75_004665 (A0A099UIK5), LS75_002325 (A0A0S4PW07)
  adenylyl-molybdopterin + molybdate = Mo-molybdopterin + AMP + H(+) [RHEA:35047]
Member: GTP 3',8-cyclase (EC 4.1.99.22). Genes: moaA (LS75_004315, A0A0S4PRA3)
  GTP + AH2 + S-adenosyl-L-methionine = (8S)-3',8-cyclo-7,8-dihydroguanosine 5'-triphosphate + 5'-deoxyadenosine + L-methionine + A + H(+) [RHEA:49576]
